Oxidative phosphorylation in Paenibacillus cremeus

Class: Energy metabolism. Proteins placed by automatic annotation (unreviewed entries).

Member: cytochrome-c oxidase (EC 7.1.1.9). Genes: ctaD (FPZ49_09170, A0A559KDN0)
  4 Fe(II)-[cytochrome c] + O2 + 8 H(+)(in) = 4 Fe(III)-[cytochrome c] + 2 H2O + 4 H(+)(out) [RHEA:11436]
